Organism: Simiduia agarivorans SA1 = DSM 21679. Proteins placed by automatic annotation (unreviewed entries).

Member: dTDP-4-dehydrorhamnose reductase (EC 1.1.1.133). Genes: M5M_08755 (K4KL31), M5M_13655 (K4KLH4)
  dTDP-beta-L-rhamnose + NADP(+) = dTDP-4-dehydro-beta-L-rhamnose + NADPH + H(+) [RHEA:21796]

Pathway: LPS O-antigen biosynthesis (bacterial outer membrane biogenesis) in Simiduia agarivorans SA1 = DSM 21679.
